A KEGG organism pathway
Organism: Zobellia galactanivorans (Prokaryotes > Bacteria > Bacteroidota > Zobellia)
The steps and any description are KEGG's general ones. This genome's genes are matched to them by orthology.

Genes
  ppiB (ZOBELLIA_2833): Peptidyl-prolyl cis-trans isomerase [K03767; EC 5.2.1.8]

This pathway is Viral life cycle - HIV-1 - Zobellia galactanivorans.
KEGG pathway zga03250
Class: Genetic Information Processing > Information processing in viruses
